DUMP biosynthesis in Candidatus Kinetoplastidibacterium stringomonadis TCC290E

Class: Pyrimidine metabolism. Proteins placed by automatic annotation (unreviewed entries).

Sub-pathway: dUMP from dCTP (dUTP route)
Step 1 of 2: dCTP deaminase (EC 3.5.4.13). Genes: dcd (CONE_0302, M1LY71)
  dCTP + H2O + H(+) = dUTP + NH4(+) [RHEA:22680]
